2-deoxy-D-ribose 1-phosphate degradation in Hyaloscypha variabilis F

Class: Carbohydrate degradation. Proteins placed by automatic annotation (unreviewed entries).

Sub-pathway: D-glyceraldehyde 3-phosphate and acetaldehyde from 2-deoxy-alpha-D-ribose 1-phosphate
Step 2 of 2: deoxyribose-phosphate aldolase (EC 4.1.2.4). Genes: L207DRAFT_585759 (A0A2J6RFZ2)
  2-deoxy-D-ribose 5-phosphate = D-glyceraldehyde 3-phosphate + acetaldehyde [RHEA:12821]
